Phosphatidylethanolamine biosynthesis in Vibrio scophthalmi

Class: Phospholipid metabolism. Proteins placed by automatic annotation (unreviewed entries).

Sub-pathway: phosphatidylethanolamine from CDP-diacylglycerol
Step 2 of 2: phosphatidylserine decarboxylase (EC 4.1.1.65). Genes: pisD (VSVS05_00074, A0A1C7F5M2)
  a 1,2-diacyl-sn-glycero-3-phospho-L-serine + H(+) = a 1,2-diacyl-sn-glycero-3-phosphoethanolamine + CO2 [RHEA:20828]
